L-proline degradation into L-glutamate in Pseudomonas caspiana

Class: Amino-acid degradation. Proteins placed by automatic annotation (unreviewed entries).

Sub-pathway: L-glutamate from L-proline
Step 2 of 2: L-glutamate gamma-semialdehyde dehydrogenase (EC 1.2.1.88); proline dehydrogenase (EC 1.5.5.2). Genes: putA (AUC60_19160, A0A1Y3NXH3)
  L-glutamate 5-semialdehyde + NAD(+) + H2O = L-glutamate + NADH + 2 H(+) [RHEA:30235]
  L-proline + a quinone = (S)-1-pyrroline-5-carboxylate + a quinol + H(+) [RHEA:23784]
